A KEGG organism pathway
Organism: Bordetella bronchiseptica S798 (Prokaryotes > Bacteria > Betaproteobacteria > Bordetella)
Derived from the reference map by orthology, which does not show that the pathway is active here.

Reactions:
- Urea => CO2. Urea + H2O <=> CO2 + 2 Ammonia (R00131, EC 3.5.1.5). Catalysed by urease subunit alpha: ureC (BBS798_4100); urease subunit beta: ureB (BBS798_4101); urease subunit gamma: ureA (BBS798_4103).
- Urea => HCO3-. Urea + 2 H2O <=> HCO3- + 2 Ammonia (R13420, EC 3.5.1.5). Catalysed by urease subunit alpha: ureC; urease subunit beta: ureB; urease subunit gamma: ureA.

Name of this pathway: Atrazine degradation - Bordetella bronchiseptica S798
KEGG pathway bbx00791
Class: Metabolism > Xenobiotics biodegradation and metabolism
